L-phenylalanine degradation in Spinactinospora alkalitolerans

Class: Amino-acid degradation. Proteins placed by automatic annotation (unreviewed entries).

Other members. Genes: HDA32_001279 (A0A852TQA3), HDA32_002168 (A0A852TSZ1)
